Riboflavin metabolism in Aeropyrum pernix (strain ATCC 700893 / DSM 11879 / JCM 9820 / NBRC 100138 / K1)
Subsystem of Path2Models BMID000000142009, a genome-scale metabolic model of Aeropyrum pernix (strain ATCC 700893 / DSM 11879 / JCM 9820 / NBRC 100138 / K1). It holds 11 reactions and 13 genes.
The model assigns no subsystems; reactions are grouped by the KEGG pathway of their KEGG reaction, so a group may be only a fragment of its pathway. Arrows are two-way because the pipeline did not curate directions.

1. CTP:riboflavin 5'-phosphotransferase, EC 2.7.1.161
   H(+) + CDP + flavin mononucleotide <=> riboflavin + CTP(3-)  (intracellular)
   Genes: APE_2112_1 or MetaCyc_GJD6_1425_MONOMER

2. 6,7-Dimethyl-8-(1-D-ribityl)lumazine:6,7-dimethyl-8-(1-D-ribityl)lumazine 2,3-butanediyltransferase, EC 2.5.1.9
   H(+) + riboflavin + 5-amino-6-(D-ribitylamino)uracil <=> H(+) + 2 6,7-dimethyl-8-(1-D-ribityl)lumazine  (intracellular)
   Genes: ribC or MetaCyc_GJD6_721_MONOMER or MetaCyc_GJD6_932_MONOMER

3. 5-amino-6-(D-ribitylamino)uracil butanedionetransferase, EC 2.5.1.78, 2.5.1.9
   H(+) + 6,7-dimethyl-8-(1-D-ribityl)lumazine + 2 H2O + phosphate <=> H(+) + 1-deoxy-L-glycero-tetrulose 4-phosphate + 5-amino-6-(D-ribitylamino)uracil  (intracellular)
   Genes: APE_1366_1 or MetaCyc_GJD6_932_MONOMER

4. R07280, EC 3.1.3.-
   5-amino-6-(D-ribitylamino)uracil + phosphate <=> 5-amino-6-(5-phospho-D-ribitylamino)uracil + H2O  (intracellular)

5. D-ribulose 5-phosphate formate-lyase (L-3,4-dihydroxybutan-2-one 4-phosphate-forming), EC 4.1.99.12
   H(+) + 1-deoxy-L-glycero-tetrulose 4-phosphate + formate <=> D-ribulose 5-phosphate(2-)  (intracellular)
   Genes: APE_0986_1 or MetaCyc_GJD6_720_MONOMER

6. ATP:riboflavin 5'-phosphotransferase, EC 2.7.1.26
   H(+) + flavin mononucleotide + ADP <=> riboflavin + ATP  (intracellular)
   Genes: APE_2112_1

7. GTP 8,9-hydrolase (phosphate-forming), EC 3.5.4.29
   3 H2O + GTP <=> 2 H(+) + 2-amino-5-formylamino-6-(1-D-ribosylamino)pyrimidin-4(3H)-one 5'-phosphate + 2 phosphate  (intracellular)
   Genes: APE_1365_1 or MetaCyc_GJD6_931_MONOMER

8. 2-amino-5-formylamino-6-(5-phospho-D-ribosylamino)pyrimidin-4(3H)-one amidohydrolase, EC 3.5.1.102
   H2O + 2-amino-5-formylamino-6-(1-D-ribosylamino)pyrimidin-4(3H)-one 5'-phosphate <=> H(+) + formate + 2,5-diamino-4-hydroxy-6-(5-phosphonatoribosylamino)pyrimidine(3-)  (intracellular)

9. 2,5-diamino-6-(5-phospho-D-ribitylamino)pyrimidin-4(3H)-one:NAD+ 1'-oxidoreductase, EC 1.1.1.302
   H(+) + NADH(2-) + 2,5-diamino-4-hydroxy-6-(5-phosphonatoribosylamino)pyrimidine(3-) <=> 2,5-diamino-6-(1-D-ribitylamino)pyrimidin-4(3H)-one 5'-phosphate + NAD(+)  (intracellular)
   Genes: APE_1279_1

10. 2,5-diamino-6-(5-phospho-D-ribitylamino)pyrimidin-4(3H)-one:NADP+ 1'-oxidoreductase, EC 1.1.1.302
   H(+) + NADPH + 2,5-diamino-4-hydroxy-6-(5-phosphonatoribosylamino)pyrimidine(3-) <=> 2,5-diamino-6-(1-D-ribitylamino)pyrimidin-4(3H)-one 5'-phosphate + NADP(+)  (intracellular)
   Genes: APE_1279_1

11. ATP:FMN adenylyltransferase, EC 2.7.7.2
   H(+) + ATP + flavin mononucleotide <=> diphosphate(3-) + FAD  (intracellular)
   Genes: APE_2281_1 or MetaCyc_GJD6_1536_MONOMER

Genes: APE_0986_1, MetaCyc_GJD6_720_MONOMER, APE_1366_1, MetaCyc_GJD6_932_MONOMER, ribC, MetaCyc_GJD6_721_MONOMER, APE_2112_1, MetaCyc_GJD6_1425_MONOMER, APE_1279_1, APE_1365_1, MetaCyc_GJD6_931_MONOMER, APE_2281_1, MetaCyc_GJD6_1536_MONOMER